Wighteone and luteone biosynthesis

Organism: Brassica oleracea
Source: Plant Reactome R-BOL-1119472; GO: flavonoid phytoalexin biosynthetic process (GO:0009716)

Inferred computationally, by protein orthology, from the curated rice pathway; names of forms and residue numbers follow that pathway's proteins.

Parent pathway: Secondary metabolism

Steps, following the curated links (steps without a link are placed after those that make their inputs):

Step 1: genistein+dimethylallyl-PP->lupiwighteone+diphosphate
genistein + DMAPP => lupiwighteone + PPi
Compartment: cytosol
Where:
  DMAPP = prenyl diphosphate
Followed by: step 2, step 3

Step 2: genistein+dimethylallyl-PP->isowighteone+diphosphate
genistein + DMAPP => isowighteone + PPi
Compartment: cytosol
Followed by: step 3

Step 3: genistein+dimethylallyl-PP->wighteone+diphosphate
genistein + DMAPP => wighteone + PPi
Compartment: cytosol

Step 4: 2'-hydroxygenistein+dimethylallyl-PP->luteone+diphosphate
2'-hydroxygenistein + DMAPP => luteone + PPi
Compartment: cytosol

Step 5: 2'-hydroxygenistein+dimethylallyl-PP->phaseoluteone+diphosphate
2'-hydroxygenistein + DMAPP => phaseoluteone + PPi
Compartment: cytosol